ADP-L-glycero-beta-D-manno-heptose biosynthesis in Granulicella aggregans

Class: Nucleotide-sugar biosynthesis. Proteins placed by automatic annotation (unreviewed entries).

Sub-pathway: ADP-L-glycero-beta-D-manno-heptose from D-glycero-beta-D-manno-heptose 7-phosphate
Step 1 of 4: D-glycero-beta-D-manno-heptose-7-phosphate kinase (EC 2.7.1.167); D-glycero-beta-D-manno-heptose 1-phosphate adenylyltransferase (EC 2.7.7.70). Genes: hldE (HDF16_000004, A0A7W7Z8N4)
  D-glycero-beta-D-manno-heptose 7-phosphate + ATP = D-glycero-beta-D-manno-heptose 1,7-bisphosphate + ADP + H(+) [RHEA:27473]
  D-glycero-beta-D-manno-heptose 1-phosphate + ATP + H(+) = ADP-D-glycero-beta-D-manno-heptose + diphosphate [RHEA:27465]
Step 4 of 4: ADP-glyceromanno-heptose 6-epimerase (EC 5.1.3.20). Genes: hldD (HDF16_000003, A0A7W7Z923)
  ADP-D-glycero-beta-D-manno-heptose = ADP-L-glycero-beta-D-manno-heptose [RHEA:17577]
